Phytoene biosynthesis in Streptomyces formicae

Class: Carotenoid biosynthesis. Proteins placed by automatic annotation (unreviewed entries).

Other members. Genes: KY5_7134 (A0A291QKQ7)
